# Cell wall organisation > lignin > monolignol conjugation and polymerization > lignin laccase

Organism: Setaria viridis
Source: MapMan bin assignment (PLAZA 5.0)

Genes assigned to this bin (7):
- LOC117836596 (laccase-10)
- LOC117847269 (laccase-12)
- LOC117847345 (putative laccase-11)
- LOC117854865 (putative laccase-5)
- LOC117856072 (laccase-12)
- LOC117857126 (laccase-4)
- LOC117866668 (laccase-22)

Identifier: 21.6.2.2
Parent bin: Cell wall organisation > lignin > monolignol conjugation and polymerization
